# beta-Lactam resistance - Dinoroseobacter shibae
KEGG pathway dsh01501
Organism: Dinoroseobacter shibae (Prokaryotes > Bacteria > Alphaproteobacteria > Dinoroseobacter)
Derived from the reference map by orthology, which does not show that the pathway is active here.
Class: Human Diseases > Drug resistance: antimicrobial

The beta-lactam antibiotics are the most widely used group of antibiotics, which exert their effect by interfering with the structural crosslinking of peptidoglycans in bacterial cell walls. Over the past decades, a rapid increase in the number of beta-lactam-resistant clinical isolates is observed. Bacterial resistance to beta-lactam antibiotics can be achieved by any of the following strategies: producing inactivating enzymes called beta-lactamases, altering the beta-lactam targets of penicillin-binding proteins (PBPs), reducing transport of beta-lactams into the periplasmic space via changes in porins, and using the mechanisms for exclusion of beta-lactams by way of efflux pumps. Resistance may result from intrinsic properties of organisms, through gene mutations, and through plasmid- and transposon-specified genes.

[Interactions and regulation (reference wiring, genes placed by orthology)]
* Key: -> activation, -| inhibition, => induced expression, =| repressed expression, --- binding, -+- dissociation, ..> indirect effect, -/- lost interaction, ... state change.
* nagZ -| Dshi_3133 [blaI] (indirect effect)
* Dshi_0043 [ompU] -> beta-Lactam antibiotics
* beta-Lactam antibiotics -| Dshi_1171 [mrcA]; ftsI1; ftsI2; Dshi_2098 [tolC]

[Genes]
* Dshi_0043: porin [K08720]
* nagZ (Dshi_1726): beta-hexosamidase [K01207; EC 3.2.1.52]
* Dshi_3133: putative transcriptional regulator [K02171]
* Dshi_2098: putative outer membrane protein tolC [K12340]
* Dshi_1171: penicillin-binding protein [K05366; EC 2.4.99.28, 3.4.16.4]
* ftsI1 (Dshi_0592): division-specific transpeptidase [K05515; EC 3.4.16.4]
* ftsI2 (Dshi_2472): peptidoglycan synthetase ftsI precursor [K03587; EC 3.4.16.4]
